MapMan bin: Amino acid metabolism > biosynthesis > shikimate family > phenylalanine and tyrosine > chorismate mutase
Species: Eucalyptus grandis
Database: MapMan bin assignment (PLAZA 5.0)
Identifier: 4.1.5.2.1
Parent bin: Amino acid metabolism > biosynthesis > shikimate family > phenylalanine and tyrosine

Genes assigned to this bin (2):
- LOC104421035 (chorismate mutase 2)
- LOC104419402 (chorismate mutase 1, chloroplastic)
